Organism: Tripterygium wilfordii
Source: MapMan bin assignment (PLAZA 5.0)

Genes assigned to this bin (1):
- TWI60G0628

MapMan bin: Cell cycle organisation > organellar DNA replication > RNA primer removal > plastidial RNA exonuclease
Identifier: 13.5.6.1
Parent bin: Cell cycle organisation > organellar DNA replication > RNA primer removal
